Myo-inositol biosynthesis in Brenthis ino

Class: Polyol metabolism. Proteins placed by automatic annotation (unreviewed entries).

Sub-pathway: myo-inositol from D-glucose 6-phosphate
Step 1 of 2: inositol-3-phosphate synthase (EC 5.5.1.4). Genes: BINO364_LOCUS6700 (A0A8J9VJ85)
  D-glucose 6-phosphate = 1D-myo-inositol 3-phosphate [RHEA:10716]
Step 2 of 2: inositol-phosphate phosphatase (EC 3.1.3.25). Genes: BINO364_LOCUS5959 (A0A8J9VD67)
  a myo-inositol phosphate + H2O = myo-inositol + phosphate [RHEA:24056]
